# TIMM9
Organism: Homo sapiens
Evidence: text mining, prediction, high-throughput screens or automatic expansion of pathway diagrams; not curated as such by hand
Identifier: Q9Y5J7
Protein name: Mitochondrial import inner membrane translocase subunit Tim9

Text-mined or predicted regulation:
Transcription factors without a cited paper, each regulates transcription of TIMM9: FOS, FOXA1, STAT1, TP53 [PAZAR, DoRothEA confidence D]; STAT3 [ENCODE-proximal]; ZBTB11, ZZZ3 [ReMap, DoRothEA confidence D]